AGORA2 Campylobacter gracilis RM3268: Fatty acid synthesis
Organism: Campylobacter gracilis RM3268
103 reactions and 7 genes.

1. enoyl-[acyl-carrier-protein] reductase (NADH) (n-C10:0), EC 1.3.1.9
   H+ + NADH + trans-Dec-2-enoyl-[acyl-carrier protein] -> Decanoyl-ACP (n-C10:0ACP) + NAD+  (cytosol)
   Genes: g.2260.peg.1511

2. 3-oxoacyl-[acyl-carrier-protein] synthase (n-C12:0), EC 2.3.1.41
   Decanoyl-ACP (n-C10:0ACP) + H+ + Malonyl-[acyl-carrier protein] -> 3-Oxododecanoyl-[acyl-carrier protein] + acyl carrier protein + CO2  (cytosol)
   Genes: g.2260.peg.1221 and g.2260.peg.390

3. 3-oxoacyl-[acyl-carrier-protein] reductase (n-C12:0), EC 1.1.1.100
   3-Oxododecanoyl-[acyl-carrier protein] + H+ + NADPH <-> (R)-3-Hydroxydodecanoyl-[acyl-carrier protein] + NADP+  (cytosol)
   Genes: g.2260.peg.2017 or g.2260.peg.1238 or g.2260.peg.1952

4. Fatty-acyl-ACP synthase (n-C14:0ACP), reversed
   acyl carrier protein + CO2 + H2O + Myristoyl-ACP (n-C14:0ACP) + 2 NADP+ -> Dodecanoyl-ACP (n-C12:0ACP) + 3 H+ + Malonyl-[acyl-carrier protein] + 2 NADPH  (cytosol)

5. 3-oxoacyl-[acyl-carrier-protein] synthase (n-C14:0), EC 2.3.1.41
   Dodecanoyl-ACP (n-C12:0ACP) + H+ + Malonyl-[acyl-carrier protein] -> 3-Oxotetradecanoyl-[acyl-carrier protein] + acyl carrier protein + CO2  (cytosol)
   Genes: g.2260.peg.390 and g.2260.peg.1221

6. 3-oxoacyl-[acyl-carrier-protein] reductase (n-C14:0), EC 1.1.1.100
   3-Oxotetradecanoyl-[acyl-carrier protein] + H+ + NADPH <-> (R)-3-Hydroxytetradecanoyl-[acyl-carrier protein] + NADP+  (cytosol)
   Genes: g.2260.peg.2017 or g.2260.peg.1238 or g.2260.peg.1952

7. 3-oxoacyl-[acyl-carrier-protein] synthase (n-C10:0), EC 2.3.1.41
   H+ + Malonyl-[acyl-carrier protein] + Octanoyl-ACP (n-C8:0ACP) -> 3-Oxodecanoyl-[acyl-carrier protein] + acyl carrier protein + CO2  (cytosol)
   Genes: g.2260.peg.390 and g.2260.peg.1221

8. 3-oxoacyl-[acyl-carrier-protein] reductase (n-C10:0), EC 1.1.1.100
   3-Oxodecanoyl-[acyl-carrier protein] + H+ + NADPH <-> (R)-3-Hydroxydecanoyl-[acyl-carrier protein] + NADP+  (cytosol)
   Genes: g.2260.peg.2017 or g.2260.peg.1238 or g.2260.peg.1952

9. 10-methyl-undecanoyl-ACPmalonyl-[acyl-carrier-protein] C-acyltransferase (decarboxylating), EC 2.3.1.41
   10-methyl-undecanoyl-ACP + H+ + Malonyl-[acyl-carrier protein] -> 12-methyl-3-oxo-tridecanoyl-ACP + acyl carrier protein + CO2  (cytosol)
   Genes: g.2260.peg.390 and g.2260.peg.1221

10. 12-methyl-3-oxo-tridecanoyl-ACPNADP+ oxidoreductase, EC 1.1.1.100
   12-methyl-3-oxo-tridecanoyl-ACP + H+ + NADPH <-> 12-methyl-3-hydroxy-tridecanoyl-ACP + NADP+  (cytosol)
   Genes: g.2260.peg.1238 or g.2260.peg.2017 or g.2260.peg.1952

11. 10-methyl-dodecanoyl-ACPmalonyl-[acyl-carrier-protein] C-acyltransferase (decarboxylating), EC 2.3.1.41
   10-methyl-dodecanoyl-ACP + H+ + Malonyl-[acyl-carrier protein] -> 12-methyl-3-oxo-tetra-decanoyl-ACP + acyl carrier protein + CO2  (cytosol)
   Genes: g.2260.peg.1221 and g.2260.peg.390

12. 12-methyl-3-oxo-tetra-decanoyl-ACPNADP+ oxidoreductase, EC 1.1.1.100
   12-methyl-3-oxo-tetra-decanoyl-ACP + H+ + NADPH <-> 12-methyl-3-hydroxy-tetra-decanoyl-ACP + NADP+  (cytosol)
   Genes: g.2260.peg.2017 or g.2260.peg.1238 or g.2260.peg.1952

13. 12-methyl-3-hydroxy-tetra-decanoyl-ACP hydro-lyase, EC 4.2.1.59
   12-methyl-3-hydroxy-tetra-decanoyl-ACP -> 12-methyl-trans-tetra-dec-2-enoyl-ACP + H2O  (cytosol)

14. 12-methyl-trans-tetra-dec-2-enoyl-ACPNAD+ oxidoreductase (A-specific), EC 1.3.1.9
   12-methyl-trans-tetra-dec-2-enoyl-ACP + H+ + NADH -> 12-methyl-tetra-decanoyl-ACP + NAD+  (cytosol)
   Genes: g.2260.peg.1511

15. 12-methyl-tetra-decanoyl-ACPmalonyl-[acyl-carrier-protein] C-acyltransferase (decarboxylating), EC 2.3.1.41
   12-methyl-tetra-decanoyl-ACP + H+ + Malonyl-[acyl-carrier protein] -> 14-methyl-3-oxo-hexa-decanoyl-ACP + acyl carrier protein + CO2  (cytosol)
   Genes: g.2260.peg.1221 and g.2260.peg.390

16. 14-methyl-3-oxo-hexa-decanoyl-ACPNADP+ oxidoreductase, EC 1.1.1.100
   14-methyl-3-oxo-hexa-decanoyl-ACP + H+ + NADPH <-> 14-methyl-3-hydroxy-hexa-decanoyl-ACP + NADP+  (cytosol)
   Genes: g.2260.peg.1952 or g.2260.peg.2017 or g.2260.peg.1238

17. 14-methyl-3-hydroxy-hexa-decanoyl-ACP hydro-lyase, EC 4.2.1.59
   14-methyl-3-hydroxy-hexa-decanoyl-ACP -> 14-methyl-trans-hexa-dec-2-enoyl-ACP + H2O  (cytosol)

18. 14-methyl-trans-hexa-dec-2-enoyl-ACPNAD+ oxidoreductase (A-specific), EC 1.3.1.9
   14-methyl-trans-hexa-dec-2-enoyl-ACP + H+ + NADH -> 14-methyl-hexa-decanoyl-ACP + NAD+  (cytosol)
   Genes: g.2260.peg.1511

19. 11-methyl-dodecanoyl-ACPmalonyl-[acyl-carrier-protein] C-acyltransferase (decarboxylating), EC 2.3.1.41
   11-methyl-dodecanoyl-ACP + H+ + Malonyl-[acyl-carrier protein] -> 13-methyl-3-oxo-tetra-decanoyl-ACP + acyl carrier protein + CO2  (cytosol)
   Genes: g.2260.peg.1221 and g.2260.peg.390

20. 13-methyl-3-oxo-tetra-decanoyl-ACPNADP+ oxidoreductase, EC 1.1.1.100
   13-methyl-3-oxo-tetra-decanoyl-ACP + H+ + NADPH <-> 13-methyl-3-hydroxy-tetra-decanoyl-ACP + NADP+  (cytosol)
   Genes: g.2260.peg.1952 or g.2260.peg.2017 or g.2260.peg.1238

21. 13-methyl-3-hydroxy-tetra-decanoyl-ACP hydro-lyase, EC 4.2.1.59
   13-methyl-3-hydroxy-tetra-decanoyl-ACP -> 13-methyl-trans-tetra-dec-2-enoyl-ACP + H2O  (cytosol)

22. 13-methyl-trans-tetra-dec-2-enoyl-ACPNAD+ oxidoreductase (A-specific), EC 1.3.1.9
   13-methyl-trans-tetra-dec-2-enoyl-ACP + H+ + NADH -> 13-methyl-tetra-decanoyl-ACP + NAD+  (cytosol)
   Genes: g.2260.peg.1511

23. 13-methyl-tetra-decanoyl-ACPmalonyl-[acyl-carrier-protein] C-acyltransferase (decarboxylating), EC 2.3.1.41
   13-methyl-tetra-decanoyl-ACP + H+ + Malonyl-[acyl-carrier protein] -> 15-methyl-3-oxo-hexa-decanoyl-ACP + acyl carrier protein + CO2  (cytosol)
   Genes: g.2260.peg.390 and g.2260.peg.1221

24. 15-methyl-3-oxo-hexa-decanoyl-ACPNADP+ oxidoreductase, EC 1.1.1.100
   15-methyl-3-oxo-hexa-decanoyl-ACP + H+ + NADPH <-> 15-methyl-3-hydroxy-hexa-decanoyl-ACP + NADP+  (cytosol)
   Genes: g.2260.peg.1952 or g.2260.peg.1238 or g.2260.peg.2017

25. 15-methyl-3-hydroxy-hexa-decanoyl-ACP hydro-lyase, EC 4.2.1.59
   15-methyl-3-hydroxy-hexa-decanoyl-ACP -> 15-methyl-trans-hexa-dec-2-enoyl-ACP + H2O  (cytosol)

26. 15-methyl-trans-hexa-dec-2-enoyl-ACPNAD+ oxidoreductase (A-specific), EC 1.3.1.9
   15-methyl-trans-hexa-dec-2-enoyl-ACP + H+ + NADH -> 15-methyl-hexa-decanoyl-ACP + NAD+  (cytosol)
   Genes: g.2260.peg.1511

27. 12-methyl-tridecanoyl-ACPmalonyl-[acyl-carrier-protein] C-acyltransferase (decarboxylating), EC 2.3.1.41
   12-methyl-tridecanoyl-ACP + H+ + Malonyl-[acyl-carrier protein] -> 14-methyl-3-oxo-pentadecanoyl-ACP + acyl carrier protein + CO2  (cytosol)
   Genes: g.2260.peg.390 and g.2260.peg.1221

28. 14-methyl-3-oxo-pentadecanoyl-ACPNADP+ oxidoreductase, EC 1.1.1.100
   14-methyl-3-oxo-pentadecanoyl-ACP + H+ + NADPH <-> 14-methyl-3-hydroxy-pentadecanoyl-ACP + NADP+  (cytosol)
   Genes: g.2260.peg.1952 or g.2260.peg.2017 or g.2260.peg.1238

29. 3-oxoacyl-[acyl-carrier-protein] synthase (n-C16:0), EC 2.3.1.41
   H+ + Malonyl-[acyl-carrier protein] + Myristoyl-ACP (n-C14:0ACP) -> 3-Oxohexadecanoyl-[acyl-carrier protein] + acyl carrier protein + CO2  (cytosol)
   Genes: g.2260.peg.1221 and g.2260.peg.390

30. 3-oxoacyl-[acyl-carrier-protein] reductase (n-C16:0), EC 1.1.1.100
   3-Oxohexadecanoyl-[acyl-carrier protein] + H+ + NADPH <-> R-3-hydroxypalmitoyl-[acyl-carrier protein] + NADP+  (cytosol)
   Genes: g.2260.peg.1952 or g.2260.peg.2017 or g.2260.peg.1238

31. 3-oxoacyl-[acyl-carrier-protein] synthase (n-C18:0), EC 2.3.1.41
   H+ + Malonyl-[acyl-carrier protein] + Palmitoyl-ACP (n-C16:0ACP) -> 3-Oxooctadecanoyl-[acyl-carrier protein] + acyl carrier protein + CO2  (cytosol)
   Genes: g.2260.peg.390 and g.2260.peg.1221

32. 3-oxoacyl-[acyl-carrier-protein] reductase (n-C18:0), EC 1.1.1.100
   3-Oxooctadecanoyl-[acyl-carrier protein] + H+ + NADPH <-> (R)-3-Hydroxyoctadecanoyl-[acyl-carrier protein] + NADP+  (cytosol)
   Genes: g.2260.peg.1952 or g.2260.peg.1238 or g.2260.peg.2017

33. 2-methylpropionyl-ACPmalonyl-[acyl-carrier-protein] C-acyltransferase (decarboxylating), EC 2.3.1.41
   2-methylpropionyl-ACP,isobutyryl-ACP + H+ + Malonyl-[acyl-carrier protein] -> 4-methyl-3-oxo-pentanoyl-ACP + acyl carrier protein + CO2  (cytosol)
   Genes: g.2260.peg.1221 and g.2260.peg.390

34. 4-methyl-3-oxo-pentanoyl-ACPNADP+ oxidoreductase, EC 1.1.1.100
   4-methyl-3-oxo-pentanoyl-ACP + H+ + NADPH <-> 4-methyl-3-hydroxy-pentanoyl-ACP + NADP+  (cytosol)
   Genes: g.2260.peg.1952 or g.2260.peg.1238 or g.2260.peg.2017

35. 3-methylbutanoyl-ACPmalonyl-[acyl-carrier-protein] C-acyltransferase (decarboxylating), EC 2.3.1.41
   3-methylbutanoyl-ACP,isovaleryl-ACP + H+ + Malonyl-[acyl-carrier protein] -> 5-methyl-3-oxo-hexanoyl-ACP + acyl carrier protein + CO2  (cytosol)
   Genes: g.2260.peg.1221 and g.2260.peg.390

36. 5-methyl-3-oxo-hexanoyl-ACPNADP+ oxidoreductase, EC 1.1.1.100
   5-methyl-3-oxo-hexanoyl-ACP + H+ + NADPH <-> 5-methyl-3-hydroxy-hexanoyl-ACP + NADP+  (cytosol)
   Genes: g.2260.peg.2017 or g.2260.peg.1238 or g.2260.peg.1952

37. 5-methyl-3-hydroxy-hexanoyl-ACP hydro-lyase, EC 4.2.1.59
   5-methyl-3-hydroxy-hexanoyl-ACP -> 5-methyl-trans-hex-2-enoyl-ACP + H2O  (cytosol)

38. 5-methyl-trans-hex-2-enoyl-ACPNAD+ oxidoreductase (A-specific), EC 1.3.1.9
   5-methyl-trans-hex-2-enoyl-ACP + H+ + NADH -> 5-methyl-hexanoyl-ACP + NAD+  (cytosol)
   Genes: g.2260.peg.1511

39. 5-methyl-hexanoyl-ACPmalonyl-[acyl-carrier-protein] C-acyltransferase (decarboxylating), EC 2.3.1.41
   5-methyl-hexanoyl-ACP + H+ + Malonyl-[acyl-carrier protein] -> 7-methyl-3-oxo-octanoyl-ACP + acyl carrier protein + CO2  (cytosol)
   Genes: g.2260.peg.1221 and g.2260.peg.390

40. 7-methyl-3-oxo-octanoyl-ACPNADP+ oxidoreductase, EC 1.1.1.100
   7-methyl-3-oxo-octanoyl-ACP + H+ + NADPH <-> 7-methyl-3-hydroxy-octanoyl-ACP + NADP+  (cytosol)
   Genes: g.2260.peg.2017 or g.2260.peg.1238 or g.2260.peg.1952

41. 7-methyl-3-hydroxy-octanoyl-ACP hydro-lyase, EC 4.2.1.59
   7-methyl-3-hydroxy-octanoyl-ACP -> 7-methyl-trans-oct-2-enoyl-ACP + H2O  (cytosol)

42. 7-methyl-trans-oct-2-enoyl-ACPNAD+ oxidoreductase (A-specific), EC 1.3.1.9
   7-methyl-trans-oct-2-enoyl-ACP + H+ + NADH -> 7-methyl-octanoyl-ACP + NAD+  (cytosol)
   Genes: g.2260.peg.1511

43. 7-methyl-octanoyl-ACPmalonyl-[acyl-carrier-protein] C-acyltransferase (decarboxylating), EC 2.3.1.41
   7-methyl-octanoyl-ACP + H+ + Malonyl-[acyl-carrier protein] -> 9-methyl-3-oxo-decanoyl-ACP + acyl carrier protein + CO2  (cytosol)
   Genes: g.2260.peg.1221 and g.2260.peg.390

44. 9-methyl-3-oxo-decanoyl-ACPNADP+ oxidoreductase, EC 1.1.1.100
   9-methyl-3-oxo-decanoyl-ACP + H+ + NADPH <-> 9-methyl-3-hydroxy-decanoyl-ACP + NADP+  (cytosol)
   Genes: g.2260.peg.1952 or g.2260.peg.1238 or g.2260.peg.2017

45. 9-methyl-3-hydroxy-decanoyl-ACP hydro-lyase, EC 4.2.1.59
   9-methyl-3-hydroxy-decanoyl-ACP -> 9-methyl-trans-dec-2-enoyl-ACP + H2O  (cytosol)

46. 9-methyl-trans-dec-2-enoyl-ACPNAD+ oxidoreductase (A-specific), EC 1.3.1.9
   9-methyl-trans-dec-2-enoyl-ACP + H+ + NADH -> 9-methyl-decanoyl-ACP + NAD+  (cytosol)
   Genes: g.2260.peg.1511

47. 9-methyl-decanoyl-ACPmalonyl-[acyl-carrier-protein] C-acyltransferase (decarboxylating), EC 2.3.1.41
   9-methyl-decanoyl-ACP + H+ + Malonyl-[acyl-carrier protein] -> 11-methyl-3-oxo-dodecanoyl-ACP + acyl carrier protein + CO2  (cytosol)
   Genes: g.2260.peg.390 and g.2260.peg.1221

48. 11-methyl-3-oxo-dodecanoyl-ACPNADP+ oxidoreductase, EC 1.1.1.100
   11-methyl-3-oxo-dodecanoyl-ACP + H+ + NADPH <-> 11-methyl-3-hydroxy-dodecanoyl-ACP + NADP+  (cytosol)
   Genes: g.2260.peg.1238 or g.2260.peg.2017 or g.2260.peg.1952

49. 11-methyl-3-hydroxy-dodecanoyl-ACP hydro-lyase, EC 4.2.1.59
   11-methyl-3-hydroxy-dodecanoyl-ACP -> 11-methyl-trans-dodec-2-enoyl-ACP + H2O  (cytosol)

50. 11-methyl-trans-dodec-2-enoyl-ACPNAD+ oxidoreductase (A-specific), EC 1.3.1.9
   11-methyl-trans-dodec-2-enoyl-ACP + H+ + NADH -> 11-methyl-dodecanoyl-ACP + NAD+  (cytosol)
   Genes: g.2260.peg.1511

51. 4-methyl-3-oxo-hexanoyl-ACPmalonyl-[acyl-carrier-protein] C-acyltransferase (decarboxylating), EC 2.3.1.41
   2-methylbutanoyl-ACP,2-methylbutyryl-ACP + H+ + Malonyl-[acyl-carrier protein] -> 4-methyl-3-oxo-hexanoyl-ACP + acyl carrier protein + CO2  (cytosol)
   Genes: g.2260.peg.1221 and g.2260.peg.390

52. 4-methyl-3-oxo-hexanoyl-ACPNADP+ oxidoreductase, EC 1.1.1.100
   4-methyl-3-oxo-hexanoyl-ACP + H+ + NADPH <-> 4-methyl-3-hydroxy-hexanoyl-ACP + NADP+  (cytosol)
   Genes: g.2260.peg.2017 or g.2260.peg.1238 or g.2260.peg.1952

53. 4-methyl-3-hydroxy-hexanoyl-ACP hydro-lyase, EC 4.2.1.59
   4-methyl-3-hydroxy-hexanoyl-ACP -> 4-methyl-trans-hex-2-enoyl-ACP + H2O  (cytosol)

54. 4-methyl-trans-hex-2-enoyl-ACPNAD+ oxidoreductase (A-specific), EC 1.3.1.9
   4-methyl-trans-hex-2-enoyl-ACP + H+ + NADH -> 4-methyl-hexanoyl-ACP + NAD+  (cytosol)
   Genes: g.2260.peg.1511

55. 4-methyl-hexanoyl-ACPmalonyl-[acyl-carrier-protein] C-acyltransferase (decarboxylating), EC 2.3.1.41
   4-methyl-hexanoyl-ACP + H+ + Malonyl-[acyl-carrier protein] -> 6-methyl-3-oxo-octanoyl-ACP + acyl carrier protein + CO2  (cytosol)
   Genes: g.2260.peg.390 and g.2260.peg.1221

56. 6-methyl-3-oxo-octanoyl-ACPNADP+ oxidoreductase, EC 1.1.1.100
   6-methyl-3-oxo-octanoyl-ACP + H+ + NADPH <-> 6-methyl-3-hydroxy-octanoyl-ACP + NADP+  (cytosol)
   Genes: g.2260.peg.2017 or g.2260.peg.1238 or g.2260.peg.1952

57. 6-methyl-3-hydroxy-octanoyl-ACP hydro-lyase, EC 4.2.1.59
   6-methyl-3-hydroxy-octanoyl-ACP -> 6-methyl-trans-oct-2-enoyl-ACP + H2O  (cytosol)

58. 6-methyl-trans-oct-2-enoyl-ACPNAD+ oxidoreductase (A-specific), EC 1.3.1.9
   6-methyl-trans-oct-2-enoyl-ACP + H+ + NADH -> 6-methyl-octanoyl-ACP + NAD+  (cytosol)
   Genes: g.2260.peg.1511

59. 6-methyl-octanoyl-ACPmalonyl-[acyl-carrier-protein] C-acyltransferase (decarboxylating), EC 2.3.1.41
   6-methyl-octanoyl-ACP + H+ + Malonyl-[acyl-carrier protein] -> 8-methyl-3-oxo-decanoyl-ACP + acyl carrier protein + CO2  (cytosol)
   Genes: g.2260.peg.1221 and g.2260.peg.390

60. 8-methyl-3-oxo-decanoyl-ACPNADP+ oxidoreductase, EC 1.1.1.100
   8-methyl-3-oxo-decanoyl-ACP + H+ + NADPH <-> 8-methyl-3-hydroxy-decanoyl-ACP + NADP+  (cytosol)
   Genes: g.2260.peg.2017 or g.2260.peg.1238 or g.2260.peg.1952

61. 8-methyl-3-hydroxy-decanoyl-ACP hydro-lyase, EC 4.2.1.59
   8-methyl-3-hydroxy-decanoyl-ACP -> 8-methyl-trans-dec-2-enoyl-ACP + H2O  (cytosol)

62. 8-methyl-trans-dec-2-enoyl-ACPNAD+ oxidoreductase (A-specific), EC 1.3.1.9
   8-methyl-trans-dec-2-enoyl-ACP + H+ + NADH -> 8-methyl-decanoyl-ACP + NAD+  (cytosol)
   Genes: g.2260.peg.1511

63. 8-methyl-decanoyl-ACPmalonyl-[acyl-carrier-protein] C-acyltransferase (decarboxylating), EC 2.3.1.41
   8-methyl-decanoyl-ACP + H+ + Malonyl-[acyl-carrier protein] -> 10-methyl-3-oxo-dodecanoyl-ACP + acyl carrier protein + CO2  (cytosol)
   Genes: g.2260.peg.390 and g.2260.peg.1221

64. 10-methyl-3-oxo-dodecanoyl-ACPNADP+ oxidoreductase, EC 1.1.1.100
   10-methyl-3-oxo-dodecanoyl-ACP + H+ + NADPH <-> 10-methyl-3-hydroxy-dodecanoyl-ACP + NADP+  (cytosol)
   Genes: g.2260.peg.1952 or g.2260.peg.1238 or g.2260.peg.2017

65. 10-methyl-3-hydroxy-dodecanoyl-ACP hydro-lyase, EC 4.2.1.59
   10-methyl-3-hydroxy-dodecanoyl-ACP -> 10-methyl-trans-dodec-2-enoyl-ACP + H2O  (cytosol)

66. 10-methyl-trans-dodec-2-enoyl-ACPNAD+ oxidoreductase (A-specific), EC 1.3.1.9
   10-methyl-trans-dodec-2-enoyl-ACP + H+ + NADH -> 10-methyl-dodecanoyl-ACP + NAD+  (cytosol)
   Genes: g.2260.peg.1511

67. 4-methyl-pentanoyl-ACPmalonyl-[acyl-carrier-protein] C-acyltransferase (decarboxylating), EC 2.3.1.41
   4-methyl-pentanoyl-ACP + H+ + Malonyl-[acyl-carrier protein] -> 6-methyl-3-oxo-heptanoyl-ACP + acyl carrier protein + CO2  (cytosol)
   Genes: g.2260.peg.390 and g.2260.peg.1221

68. 6-methyl-3-oxo-heptanoyl-ACPNADP+ oxidoreductase, EC 1.1.1.100
   6-methyl-3-oxo-heptanoyl-ACP + H+ + NADPH <-> 6-methyl-3-hydroxy-heptanoyl-ACP + NADP+  (cytosol)
   Genes: g.2260.peg.2017 or g.2260.peg.1238 or g.2260.peg.1952

69. 3-oxoacyl-[acyl-carrier-protein] synthase (n-C6:0), EC 2.3.1.41
   Butyryl-ACP (n-C4:0ACP) + H+ + Malonyl-[acyl-carrier protein] -> 3-Oxohexanoyl-[acyl-carrier protein] + acyl carrier protein + CO2  (cytosol)
   Genes: g.2260.peg.1221 and g.2260.peg.390

70. 3-oxoacyl-[acyl-carrier-protein] reductase (n-C6:0), EC 1.1.1.100
   3-Oxohexanoyl-[acyl-carrier protein] + H+ + NADPH <-> (R)-3-Hydroxyhexanoyl-[acyl-carrier protein] + NADP+  (cytosol)
   Genes: g.2260.peg.1952 or g.2260.peg.1238 or g.2260.peg.2017

71. 6-methyl-heptanoyl-ACPmalonyl-[acyl-carrier-protein] C-acyltransferase (decarboxylating), EC 2.3.1.41
   6-methyl-heptanoyl-ACP + H+ + Malonyl-[acyl-carrier protein] -> 8-methyl-3-oxo-nonanoyl-ACP + acyl carrier protein + CO2  (cytosol)
   Genes: g.2260.peg.390 and g.2260.peg.1221

72. 8-methyl-3-oxo-nonanoyl-ACPNADP+ oxidoreductase, EC 1.1.1.100
   8-methyl-3-oxo-nonanoyl-ACP + H+ + NADPH <-> 8-methyl-3-hydroxy-nonanoyl-ACP + NADP+  (cytosol)
   Genes: g.2260.peg.1238 or g.2260.peg.2017 or g.2260.peg.1952

73. 3-oxoacyl-[acyl-carrier-protein] synthase (n-C8:0), EC 2.3.1.41
   H+ + Hexanoyl-ACP (n-C6:0ACP) + Malonyl-[acyl-carrier protein] -> 3-Oxooctanoyl-[acyl-carrier protein] + acyl carrier protein + CO2  (cytosol)
   Genes: g.2260.peg.1221 and g.2260.peg.390

74. 3-oxoacyl-[acyl-carrier-protein] reductase (n-C8:0), EC 1.1.1.100
   3-Oxooctanoyl-[acyl-carrier protein] + H+ + NADPH <-> (R)-3-Hydroxyoctanoyl-[acyl-carrier protein] + NADP+  (cytosol)
   Genes: g.2260.peg.1952 or g.2260.peg.2017 or g.2260.peg.1238

75. 8-methyl-nonanoyl-ACPmalonyl-[acyl-carrier-protein] C-acyltransferase (decarboxylating), EC 2.3.1.41
   8-methyl-nonanoyl-ACP + H+ + Malonyl-[acyl-carrier protein] -> 10-methyl-3-oxo-undecanoyl-ACP + acyl carrier protein + CO2  (cytosol)
   Genes: g.2260.peg.1221 and g.2260.peg.390

76. 10-methyl-3-oxo-undecanoyl-ACPNADP+ oxidoreductase, EC 1.1.1.100
   10-methyl-3-oxo-undecanoyl-ACP + H+ + NADPH <-> 10-methyl-3-hydroxy-undecanoyl-ACP + NADP+  (cytosol)
   Genes: g.2260.peg.1238 or g.2260.peg.2017 or g.2260.peg.1952

77. beta-ketoacyl-ACP synthase, EC 2.3.1.41
   Acetyl-ACP + H+ + Malonyl-[acyl-carrier protein] -> acyl carrier protein + Acetoacetyl-ACP + CO2  (cytosol)
   Genes: g.2260.peg.390 and g.2260.peg.1221

78. 3-oxoacyl-[acyl-carrier-protein] reductase (n-C4:0), EC 1.1.1.100
   Acetoacetyl-ACP + H+ + NADPH <-> (3R)-3-Hydroxyacyl-[acyl-carrier protein] + NADP+  (cytosol)
   Genes: g.2260.peg.1238 or g.2260.peg.2017 or g.2260.peg.1952

79. 10-methyl-trans-undec-2-enoyl-ACPNAD+ oxidoreductase (A-specific), EC 1.3.1.9
   10-methyl-trans-undec-2-enoyl-ACP + H+ + NADH -> 10-methyl-undecanoyl-ACP + NAD+  (cytosol)
   Genes: g.2260.peg.1511

80. enoyl-[acyl-carrier-protein] reductase (NADH) (n-C12:0), EC 1.3.1.9
   H+ + NADH + trans-Dodec-2-enoyl-[acyl-carrier protein] -> Dodecanoyl-ACP (n-C12:0ACP) + NAD+  (cytosol)
   Genes: g.2260.peg.1511

81. enoyl-[acyl-carrier-protein] reductase (NADH) (n-C12:1), EC 1.3.1.9
   H+ + NADH + trans-3-cis-5-dodecenoyl-[acyl-carrier protein] -> cis-dodec-5-enoyl-[acyl-carrier protein] (n-C12:1) + NAD+  (cytosol)

82. 12-methyl-trans-tridec-2-enoyl-ACPNAD+ oxidoreductase (A-specific), EC 1.3.1.9
   12-methyl-trans-tridec-2-enoyl-ACP + H+ + NADH -> 12-methyl-tridecanoyl-ACP + NAD+  (cytosol)
   Genes: g.2260.peg.1511

83. enoyl-[acyl-carrier-protein] reductase (NADH) (n-C14:0), EC 1.3.1.9
   H+ + NADH + trans-Tetradec-2-enoyl-[acyl-carrier protein] -> Myristoyl-ACP (n-C14:0ACP) + NAD+  (cytosol)
   Genes: g.2260.peg.1511

84. 14-methyl-trans-pentadec-2-enoyl-ACPNAD+ oxidoreductase (A-specific), EC 1.3.1.9
   14-methyl-trans-pentadec-2-enoyl-ACP + H+ + NADH -> 14-methyl-pentadecanoyl-ACP + NAD+  (cytosol)
   Genes: g.2260.peg.1511

85. enoyl-[acyl-carrier-protein] reductase (NADH) (n-C16:0), EC 1.3.1.9
   H+ + NADH + trans-Hexadec-2-enoyl-[acyl-carrier protein] -> NAD+ + Palmitoyl-ACP (n-C16:0ACP)  (cytosol)
   Genes: g.2260.peg.1511

86. enoyl-[acyl-carrier-protein] reductase (NADH) (n-C18:0), EC 1.3.1.9
   H+ + NADH + trans-octadec-2-enoyl-[acyl-carrier protein] -> NAD+ + Octadecanoyl-ACP (n-C18:0ACP)  (cytosol)
   Genes: g.2260.peg.1511

87. enoyl-[acyl-carrier-protein] reductase (NADH) (n-C4:0), EC 1.3.1.9
   But-2-enoyl-[acyl-carrier protein] + H+ + NADH -> Butyryl-ACP (n-C4:0ACP) + NAD+  (cytosol)
   Genes: g.2260.peg.1511

88. 4-methyl-trans-pent-2-enoyl-ACPNAD+ oxidoreductase (A-specific), EC 1.3.1.9
   4-methyl-trans-pent-2-enoyl-ACP + H+ + NADH -> 4-methyl-pentanoyl-ACP + NAD+  (cytosol)
   Genes: g.2260.peg.1511

89. enoyl-[acyl-carrier-protein] reductase (NADH) (n-C6:0), EC 1.3.1.9
   H+ + NADH + trans-Hex-2-enoyl-[acyl-carrier protein] -> Hexanoyl-ACP (n-C6:0ACP) + NAD+  (cytosol)
   Genes: g.2260.peg.1511

90. 6-methyl-trans-hept-2-enoyl-ACPNAD+ oxidoreductase (A-specific), EC 1.3.1.9
   6-methyl-trans-hept-2-enoyl-ACP + H+ + NADH -> 6-methyl-heptanoyl-ACP + NAD+  (cytosol)
   Genes: g.2260.peg.1511

91. enoyl-[acyl-carrier-protein] reductase (NADH) (n-C8:0), EC 1.3.1.9
   H+ + NADH + trans-Oct-2-enoyl-[acyl-carrier protein] -> NAD+ + Octanoyl-ACP (n-C8:0ACP)  (cytosol)
   Genes: g.2260.peg.1511

92. 8-methyl-trans-non-2-enoyl-ACPNAD+ oxidoreductase (A-specific), EC 1.3.1.9
   8-methyl-trans-non-2-enoyl-ACP + H+ + NADH -> 8-methyl-nonanoyl-ACP + NAD+  (cytosol)
   Genes: g.2260.peg.1511

93. fatty-acid--CoA ligase (tetradecanoate)
   ATP + CoA + tetradecanoate (n-C14:0) <-> AMP + Diphosphate + Tetradecanoyl-CoA (n-C14:0CoA)  (cytosol)
   Genes: g.2260.peg.858

94. C160 Fatty Acid Activation, EC 6.2.1.3
   ATP + CoA + Hexadecanoate (n-C16:0) -> AMP + Palmitoyl-CoA (n-C16:0CoA) + Diphosphate  (cytosol)
   Genes: g.2260.peg.858

95. Fatty-Acid- Coenzyme A Ligase (Hexadecenoate)
   ATP + CoA + Hexadecenoate (n-C16:1) <-> AMP + Hexadecenoyl-CoA (n-C16:1CoA) + Diphosphate  (cytosol)
   Genes: g.2260.peg.858

96. C180 Fatty Acid Activation, EC 6.2.1.3
   ATP + CoA + octadecanoate (n-C18:0) -> AMP + Diphosphate + Stearoyl-CoA (n-C18:0CoA)  (cytosol)
   Genes: g.2260.peg.858

97. C181 Fatty Acid Activation, EC 6.2.1.3
   ATP + CoA + octadecenoate (n-C18:1) -> AMP + Octadecenoyl-CoA (n-C18:1CoA) + Diphosphate  (cytosol)
   Genes: g.2260.peg.858

98. fatty-acid--CoA ligase (ANTEISO15), EC 6.2.1.3
   ATP + CoA + Fatty acid (Anteiso-C15:0) <-> fa4coa,Anteiso-C15:0 CoA Anteisopentadecanoyl-CoA + AMP + Diphosphate  (cytosol)
   Genes: g.2260.peg.858

99. fatty-acid--CoA ligase (ANTEISO17), EC 6.2.1.3
   ATP + CoA + Fatty acid (Anteiso-C17:0) <-> fa12coa,Anteiso-C17:0 CoA Anteisoheptadecanoyl-CoA + AMP + Diphosphate  (cytosol)
   Genes: g.2260.peg.858

100. fatty-acid--CoA ligase (ISO14), EC 6.2.1.3
   ATP + CoA + Fatty acid (Iso-C14:0) <-> AMP + fa1coa,Iso-C14:0 CoA Isotetradecanoyl-CoA + Diphosphate  (cytosol)
   Genes: g.2260.peg.858

101. fatty-acid--CoA ligase (ISO15), EC 6.2.1.3
   ATP + CoA + Fatty acid (Iso-C15:0) <-> AMP + fa3coa,Iso-C15:0 CoA Isopentadecanoyl-CoA + Diphosphate  (cytosol)
   Genes: g.2260.peg.858

102. fatty-acid--CoA ligase (ISO16), EC 6.2.1.3
   ATP + CoA + Fatty acid (iso-C16:0) <-> AMP + fa6coa,Iso-C16:0 CoA Isohexadecanoyl-CoA + Diphosphate  (cytosol)
   Genes: g.2260.peg.858

103. fatty-acid--CoA ligase (ISO17), EC 6.2.1.3
   ATP + CoA + Fatty acid (Iso-C17:0) <-> AMP + fa11coa, Iso-C17:0 CoA Isoheptadecanoyl-CoA + Diphosphate  (cytosol)
   Genes: g.2260.peg.858